PK09312.1 targets (part 4 of 9)
Cannabis sativa, PlantRegMap

Method: promoter scan with the factor's binding motif, no further support

Genes with the motif in their promoter, continued:
PK08696.2, PK08699.1_2, PK08700.1, PK08702.1_4, PK08706.1, PK08706.1_2, PK08708.1, PK08709.2, PK08709.2_2, PK08710.1, PK08711.2, PK08714.1, PK08715.1, PK08717.1_2, PK08720.1, PK08723.2, PK08723.2_2, PK08726.1_2, PK08726.1_3, PK08727.1, PK08728.1, PK08729.1, PK08729.1_2, PK08731.1, PK08731.1_2,
PK08732.1, PK08738.1, PK08740.1, PK08744.1, PK08744.1_2, PK08745.1_2, PK08745.2, PK08746.1, PK08746.1_2, PK08746.2_2, PK08748.1, PK08751.1, PK08752.1_2, PK08752.1_3, PK08753.1, PK08753.1_2, PK08756.1_2, PK08760.1, PK08762.1, PK08762.1_2, PK08763.1, PK08764.1, PK08764.1_2, PK08765.1, PK08768.1,
PK08769.1, PK08769.1_2, PK08772.1_4, PK08773.1, PK08774.1, PK08775.1, PK08775.1_2, PK08777.1, PK08778.1, PK08779.1, PK08781.1, PK08781.1_4, PK08781.1_5, PK08781.1_6, PK08781.2_2, PK08782.1_2, PK08784.1, PK08784.1_2, PK08785.1, PK08785.1_2, PK08786.1, PK08786.1_2, PK08791.1, PK08791.1_2, PK08793.1,
PK08801.1_4, PK08802.1_2, PK08805.1, PK08805.1_2, PK08806.1_3, PK08806.1_5, PK08813.1_2, PK08814.1, PK08814.1_3, PK08814.1_4, PK08815.1_2, PK08815.2_2, PK08816.1, PK08817.1, PK08818.1_2, PK08818.2, PK08819.1, PK08819.1_2, PK08820.1_3, PK08823.1_2, PK08823.1_3, PK08825.1, PK08830.1, PK08831.1, PK08831.1_2,
PK08831.2, PK08837.1, PK08837.2, PK08839.1, PK08839.1_2, PK08840.1, PK08840.1_2, PK08840.1_3, PK08841.1, PK08842.2, PK08843.1_2, PK08846.1, PK08846.1_2, PK08848.1, PK08854.1_2, PK08854.1_3, PK08859.1_2, PK08859.2, PK08860.1, PK08860.2, PK08861.1, PK08864.1, PK08864.1_2, PK08865.1_2, PK08865.1_3,
PK08867.1_2, PK08867.1_3, PK08871.1, PK08872.2, PK08880.1_3, PK08880.2_3, PK08881.1_2, PK08881.1_3, PK08883.1, PK08883.1_2, PK08885.1_3, PK08886.1, PK08887.1, PK08887.1_2, PK08890.1, PK08891.1_2, PK08895.1, PK08896.1_2, PK08897.1, PK08897.1_2, PK08899.1_2, PK08900.1_3, PK08900.2_2, PK08902.1_4, PK08902.1_5,
PK08902.1_6, PK08903.1_3, PK08904.1, PK08909.1_2, PK08909.2_3, PK08910.1_2, PK08910.1_3, PK08911.1, PK08911.1_2, PK08911.2, PK08918.1_2, PK08919.1, PK08926.1, PK08926.1_2, PK08927.1, PK08929.2, PK08931.1, PK08931.2, PK08932.1, PK08932.1_2, PK08936.1, PK08941.1_2, PK08944.1, PK08945.1, PK08950.1_3,
PK08950.1_7, PK08953.1, PK08954.1_2, PK08955.1_2, PK08956.1, PK08958.1, PK08962.2, PK08963.1_2, PK08966.1, PK08966.1_2, PK08966.1_4, PK08966.1_5, PK08966.2, PK08968.1, PK08969.1, PK08970.1, PK08972.1, PK08973.1_2, PK08977.1, PK08980.1_2, PK08980.2_2, PK08982.1, PK08982.1_2, PK08985.1, PK08985.1_2,
PK08986.1, PK08988.1, PK08994.1, PK08996.1, PK08996.1_2, PK08996.1_3, PK08996.2, PK09001.1_3, PK09001.1_4, PK09001.1_5, PK09001.2, PK09001.2_3, PK09001.2_4, PK09002.1, PK09002.1_3, PK09004.1, PK09004.2, PK09005.1, PK09008.1_2, PK09008.1_3, PK09011.1_2, PK09011.1_3, PK09011.1_5, PK09014.1, PK09015.1,
PK09016.1_2, PK09016.1_3, PK09017.1, PK09019.1_3, PK09020.1, PK09020.1_2, PK09021.1_2, PK09021.2, PK09026.2, PK09030.1, PK09031.1, PK09031.2, PK09033.1, PK09034.1, PK09034.2, PK09034.3, PK09035.1, PK09035.1_3, PK09037.1, PK09038.1, PK09039.1, PK09039.1_2, PK09039.2_2, PK09039.2_3, PK09040.3,
PK09040.4, PK09043.1, PK09043.1_2, PK09044.1, PK09045.1_2, PK09047.1, PK09048.1, PK09050.1, PK09050.1_2, PK09051.1_2, PK09054.1, PK09057.1_3, PK09057.1_4, PK09057.2, PK09058.1_2, PK09058.1_4, PK09060.1_2, PK09061.1, PK09065.1, PK09065.1_2, PK09066.1_4, PK09066.2, PK09067.1_2, PK09069.1, PK09070.2,
PK09075.1_2, PK09075.1_3, PK09075.2, PK09075.3, PK09076.1, PK09076.1_2, PK09077.1, PK09080.1, PK09081.1, PK09083.1_2, PK09084.1_3, PK09086.1_2, PK09086.1_3, PK09090.1, PK09091.1, PK09093.1, PK09093.1_3, PK09093.1_4, PK09093.2, PK09093.2_3, PK09093.2_4, PK09093.3, PK09093.3_3, PK09096.1, PK09096.1_2,
PK09098.1, PK09098.1_2, PK09101.1, PK09102.1_3, PK09104.1, PK09104.1_2, PK09104.2, PK09104.3, PK09105.1, PK09108.1, PK09109.2, PK09109.2_2, PK09114.1, PK09115.1, PK09117.1, PK09119.1, PK09119.1_2, PK09120.1_2, PK09123.1_2, PK09124.1, PK09126.1, PK09127.1, PK09128.1_2, PK09132.1, PK09133.1_2,
PK09135.1, PK09135.1_2, PK09137.1, PK09137.1_2, PK09139.1, PK09140.1_2, PK09141.1_2, PK09141.1_3, PK09142.2, PK09146.1, PK09146.1_2, PK09149.1, PK09153.1_3, PK09155.1_2, PK09155.1_3, PK09155.2_2, PK09156.1, PK09157.1_4, PK09157.2_2, PK09158.1, PK09158.1_2, PK09163.1, PK09166.1_2, PK09166.1_3, PK09170.1,
PK09175.1, PK09177.1, PK09178.1_4, PK09178.1_5, PK09178.2, PK09178.2_2, PK09180.1, PK09181.1, PK09184.1, PK09184.1_2, PK09185.1_2, PK09186.1_2, PK09187.1, PK09188.1, PK09188.1_2, PK09189.1_2, PK09189.6, PK09190.1, PK09193.1, PK09195.1, PK09195.1_2, PK09196.1, PK09196.1_2, PK09198.1_2, PK09198.1_4,
PK09198.1_6, PK09198.3, PK09198.4, PK09199.1, PK09202.1_5, PK09203.1, PK09204.1, PK09207.1_3, PK09208.1, PK09209.1, PK09213.1, PK09213.1_2, PK09213.1_3, PK09214.1_2, PK09215.1_2, PK09215.1_3, PK09218.1, PK09222.1_3, PK09228.2_2, PK09230.2, PK09231.1, PK09233.1_2, PK09234.4, PK09235.1_2, PK09235.1_3,
PK09237.1, PK09238.1, PK09239.1, PK09241.1, PK09244.1, PK09248.1_2, PK09248.1_3, PK09248.1_5, PK09248.1_7, PK09249.1, PK09250.2, PK09251.1_3, PK09252.1, PK09256.1, PK09256.2, PK09258.1, PK09260.1_9, PK09262.1, PK09262.1_2, PK09264.2, PK09266.1_2, PK09266.1_4, PK09267.2, PK09269.1_3, PK09272.1,
PK09273.1, PK09273.1_2, PK09274.1, PK09275.2, PK09275.2_2, PK09276.1_2, PK09277.1, PK09279.1, PK09282.1_3, PK09284.1, PK09285.1, PK09285.1_2, PK09285.1_3, PK09286.1, PK09287.1_2, PK09288.1, PK09288.1_2, PK09288.2, PK09289.1, PK09290.1, PK09291.1, PK09293.1_4, PK09293.2_3, PK09295.1_3, PK09295.1_4,
PK09295.1_5, PK09295.2_2, PK09295.2_3, PK09298.1_3, PK09300.1, PK09305.2, PK09306.1_18, PK09312.1, PK09314.1_2, PK09316.1, PK09318.1_2, PK09318.1_3, PK09318.2_2, PK09318.2_3, PK09319.1_3, PK09319.1_4, PK09319.2, PK09321.2, PK09322.1, PK09324.1, PK09324.1_2, PK09324.1_3, PK09326.1, PK09326.1_2, PK09326.1_3,
PK09326.1_5, PK09326.1_6, PK09326.2, PK09326.2_2, PK09326.2_3, PK09326.2_5, PK09326.2_6, PK09326.3, PK09326.3_2, PK09326.3_3, PK09326.3_5, PK09326.3_6, PK09327.1_2, PK09332.1, PK09333.1, PK09333.1_2, PK09334.1, PK09334.2, PK09335.1, PK09335.1_2, PK09335.1_3, PK09335.2_2, PK09337.1, PK09337.1_2, PK09337.2,
PK09337.2_2, PK09338.1_2, PK09339.1_3, PK09340.1, PK09341.1, PK09341.1_2, PK09342.1, PK09343.1, PK09343.1_2, PK09345.1, PK09347.1_2, PK09348.1, PK09352.2_2, PK09354.1_2, PK09357.1, PK09358.1, PK09358.1_2, PK09358.2, PK09359.1, PK09359.1_2, PK09359.1_4, PK09362.3, PK09364.1, PK09366.1, PK09368.1,
PK09369.1, PK09370.1, PK09371.1, PK09371.1_2, PK09372.1, PK09372.2, PK09372.3, PK09374.1, PK09376.1, PK09377.1, PK09382.1, PK09383.1, PK09383.1_3, PK09384.1, PK09387.1, PK09392.1, PK09392.1_2, PK09392.2, PK09393.1, PK09393.1_2, PK09395.1, PK09396.2, PK09397.1, PK09397.1_2, PK09403.1,
PK09407.2_2, PK09408.2_3, PK09408.4_6, PK09409.2, PK09412.1, PK09415.1_2, PK09415.1_3, PK09416.1, PK09419.1, PK09419.1_2, PK09420.1, PK09420.1_3, PK09423.1, PK09430.1_3, PK09434.1_3, PK09436.1, PK09440.1_2, PK09440.1_4, PK09441.1, PK09446.1_3, PK09446.1_4, PK09446.2, PK09446.2_2, PK09446.3_6, PK09446.3_7,
PK09446.4, PK09446.4_2, PK09447.1_3, PK09448.1_2, PK09449.1, PK09452.1, PK09452.1_2, PK09455.1, PK09455.1_3, PK09455.2, PK09455.2_2, PK09456.1_2, PK09457.3, PK09458.3, PK09461.1_2, PK09461.2, PK09464.1_2, PK09465.1, PK09467.1_2, PK09467.2_2, PK09467.2_3, PK09469.1, PK09470.1, PK09470.1_2, PK09474.1,
PK09475.1_3, PK09475.2_2, PK09477.1, PK09477.1_3, PK09478.2, PK09485.1_2, PK09485.1_3, PK09489.1_2, PK09491.1, PK09491.1_2, PK09491.1_3, PK09494.1, PK09494.1_2, PK09495.1_2, PK09495.1_3, PK09497.1, PK09504.1_2, PK09506.1_4, PK09506.2_4, PK09510.1_4, PK09511.1, PK09514.1_3, PK09516.1_2, PK09517.1, PK09518.1,
PK09518.2, PK09519.1, PK09519.1_3, PK09520.1_3, PK09520.2, PK09522.1, PK09523.1, PK09523.2, PK09523.2_2, PK09526.1, PK09526.2, PK09529.1, PK09529.1_2, PK09529.2, PK09529.2_2, PK09533.1, PK09534.1_2, PK09535.1_2, PK09535.1_3, PK09536.1, PK09537.1, PK09537.1_2, PK09537.2, PK09537.2_2, PK09538.1,
PK09538.1_2, PK09539.1, PK09539.1_2, PK09540.2, PK09543.1, PK09544.1, PK09545.2, PK09547.1_2, PK09547.2_2, PK09552.1, PK09555.1, PK09556.1, PK09556.1_2, PK09558.1, PK09561.1, PK09561.1_2, PK09562.1, PK09564.1, PK09566.1, PK09568.1, PK09570.1, PK09571.1_2, PK09573.1, PK09574.2, PK09575.1_2,
PK09576.3, PK09578.1, PK09584.1_3, PK09584.1_5, PK09584.2_3, PK09585.1_2, PK09585.1_4, PK09585.1_5, PK09585.1_8, PK09586.1_2, PK09586.1_3, PK09587.1, PK09588.1_2, PK09596.1, PK09596.2, PK09598.1, PK09598.1_3, PK09599.1, PK09599.1_4, PK09601.1, PK09607.1, PK09610.1, PK09611.1, PK09611.1_2, PK09611.3,
PK09611.3_2, PK09612.1_2, PK09612.1_4, PK09615.1, PK09617.1_2, PK09619.1_2, PK09620.1, PK09624.1_2, PK09625.1, PK09629.1_2, PK09630.1, PK09630.1_2, PK09639.4, PK09641.1_2, PK09641.2, PK09643.1, PK09644.1, PK09646.1, PK09649.1_2, PK09652.1_2, PK09653.1, PK09653.2, PK09653.3, PK09653.5_2, PK09656.1,
PK09664.1_3, PK09664.1_4, PK09664.2, PK09664.2_2, PK09664.3, PK09665.1, PK09668.1, PK09669.1_3, PK09671.1, PK09672.1_2, PK09672.1_3, PK09674.1, PK09678.1_2, PK09678.1_3, PK09680.1, PK09683.1, PK09683.1_2, PK09685.1, PK09685.1_2, PK09686.1_2, PK09686.1_4, PK09686.2, PK09686.2_2, PK09689.1, PK09696.1_2,
PK09698.1, PK09703.1_2, PK09705.1_4, PK09705.1_5, PK09708.1, PK09709.1, PK09711.1, PK09711.1_2, PK09711.2, PK09712.1, PK09717.1, PK09718.1_3, PK09719.1, PK09719.1_3, PK09719.2, PK09719.2_3, PK09720.2_2, PK09720.2_3, PK09721.1, PK09721.1_2, PK09722.1_2, PK09722.1_3, PK09724.1, PK09724.1_2, PK09726.1_2,
PK09726.1_3, PK09727.1, PK09727.1_2, PK09728.1, PK09729.1_3, PK09732.1, PK09733.1_2, PK09733.1_3, PK09734.1, PK09735.1, PK09738.1, PK09740.1_3, PK09740.1_4, PK09740.2, PK09740.2_3, PK09740.3, PK09741.1_2, PK09741.1_3, PK09744.1_2, PK09744.1_3, PK09744.1_4, PK09744.1_5, PK09744.2, PK09744.2_2, PK09745.2,
PK09747.1, PK09748.1, PK09748.1_2, PK09750.1_4, PK09751.1, PK09753.1_3, PK09753.1_4, PK09754.1, PK09755.1, PK09756.1, PK09756.1_2, PK09756.2, PK09759.1, PK09765.1, PK09765.1_2, PK09765.1_3, PK09766.1, PK09767.1, PK09767.2, PK09773.1_2, PK09778.1_3, PK09778.1_4, PK09779.1, PK09782.1, PK09783.1,
PK09784.1, PK09787.1, PK09787.1_2, PK09790.1, PK09790.1_2, PK09790.1_3, PK09792.1_4, PK09792.2, PK09792.3, PK09792.3_2, PK09793.1, PK09793.1_2, PK09793.1_3, PK09793.2, PK09793.2_2, PK09794.1_2, PK09794.2, PK09795.1, PK09795.1_2, PK09799.1_3, PK09799.2, PK09799.3_2, PK09801.1_3, PK09801.1_6, PK09804.1,
PK09805.1, PK09806.1, PK09806.1_2, PK09807.1, PK09810.1, PK09810.1_2, PK09815.1_2, PK09816.1, PK09816.1_2, PK09817.1_2, PK09820.1_3, PK09821.1, PK09821.2_2, PK09821.2_3, PK09822.1, PK09822.1_2, PK09822.1_3, PK09823.1_2, PK09827.1, PK09827.1_2, PK09828.1, PK09828.2, PK09829.1, PK09830.1, PK09831.1,
PK09833.1_3, PK09834.1, PK09834.1_2, PK09835.1, PK09835.2, PK09836.1, PK09837.1, PK09845.1_3, PK09845.1_6, PK09845.2_2, PK09845.2_3, PK09846.1_3, PK09846.1_4, PK09848.1, PK09850.1_2, PK09852.1, PK09854.1_2, PK09855.1, PK09855.1_2, PK09855.1_3, PK09855.2, PK09855.2_2, PK09857.1_19, PK09857.1_9, PK09857.2_4,
PK09857.2_5, PK09860.1_2, PK09860.1_3, PK09861.1_15, PK09861.1_17, PK09861.1_21, PK09861.1_23, PK09861.1_6, PK09865.1_5, PK09868.1, PK09869.1, PK09872.1, PK09873.1, PK09874.1, PK09874.1_2, PK09874.1_3, PK09875.1, PK09875.2, PK09875.3, PK09876.1, PK09877.1_2, PK09882.1, PK09883.1_2, PK09884.1, PK09886.1,
PK09887.1, PK09892.1, PK09892.2_2, PK09894.1, PK09901.1, PK09902.1, PK09902.1_2, PK09903.1, PK09903.1_2, PK09904.1, PK09909.1, PK09909.1_3, PK09909.1_4, PK09910.1, PK09916.1, PK09917.1, PK09917.1_2, PK09920.4_2, PK09920.4_3, PK09920.5, PK09922.1, PK09923.1, PK09925.1_2, PK09927.1, PK09928.1,
PK09929.1_2, PK09929.1_4, PK09932.1, PK09932.1_2, PK09933.1_2, PK09935.1_3, PK09936.1_2, PK09937.1, PK09939.1_2, PK09939.1_3, PK09939.2, PK09939.3_2, PK09939.3_3, PK09940.1, PK09940.1_2, PK09941.1_2, PK09941.1_4, PK09942.1, PK09942.1_3, PK09942.2, PK09948.1, PK09948.1_2, PK09948.3, PK09952.1, PK09952.3_2,
PK09952.3_3, PK09957.3, PK09958.2, PK09960.1, PK09961.1, PK09965.1, PK09968.1, PK09969.1, PK09969.1_2, PK09969.1_3, PK09970.1, PK09972.1, PK09973.1_2, PK09973.1_3, PK09975.1, PK09976.1, PK09976.1_2, PK09978.1, PK09978.1_2, PK09979.1_10, PK09979.1_15, PK09979.1_5, PK09979.1_6, PK09979.2_2, PK09983.1,
PK09985.1, PK09986.1, PK09986.1_2, PK09987.1, PK09988.1, PK09988.1_2, PK09988.1_3, PK09989.1_4, PK09992.1, PK09994.1, PK09994.2, PK09995.1, PK09997.1, PK09997.1_2, PK09997.1_3, PK09999.1, PK09999.1_4, PK10000.1, PK10000.1_2, PK10001.1, PK10001.1_2, PK10004.1_2, PK10005.1_2, PK10008.1, PK10009.1,
PK10010.1, PK10013.1, PK10016.1, PK10017.1_8, PK10018.2_2, PK10019.1, PK10019.1_2, PK10020.1, PK10021.1, PK10023.1, PK10023.2, PK10023.2_2, PK10024.1_5, PK10024.1_6, PK10028.1, PK10029.1, PK10029.1_2, PK10029.1_3, PK10030.1_2, PK10032.1_10, PK10032.1_4, PK10032.1_6, PK10032.1_7, PK10032.2, PK10036.1,
PK10037.1_2, PK10038.2, PK10042.1, PK10042.2, PK10042.2_2, PK10042.4, PK10043.2_2, PK10043.2_3, PK10043.3_4, PK10044.1, PK10050.1_6, PK10050.1_7, PK10052.1, PK10052.1_2, PK10052.1_4, PK10052.2, PK10052.2_2, PK10052.2_4, PK10052.3, PK10054.1, PK10056.1, PK10058.1, PK10058.1_2, PK10058.2, PK10058.2_2,
PK10061.1_4, PK10061.1_6, PK10061.1_8, PK10065.1, PK10065.1_2, PK10067.1, PK10068.2_2, PK10068.3, PK10069.1, PK10070.3, PK10071.1, PK10071.1_2, PK10072.1, PK10072.1_2, PK10073.10, PK10073.17, PK10073.2, PK10073.3, PK10073.33, PK10073.39, PK10073.4, PK10073.5_2, PK10073.5_3, PK10073.7_2, PK10073.8,
PK10074.4, PK10075.1_2, PK10077.1_2, PK10083.1_2, PK10083.2_2, PK10083.3_2, PK10087.1_4, PK10087.2, PK10088.1_2, PK10088.1_3, PK10088.1_4, PK10088.1_5, PK10090.1, PK10092.1, PK10094.1, PK10094.1_2, PK10094.2, PK10099.1, PK10100.1_3, PK10100.1_4, PK10101.1, PK10102.1, PK10102.1_3, PK10102.2, PK10102.3,
PK10103.1, PK10103.1_3, PK10103.2, PK10103.2_3, PK10103.3_2, PK10103.4, PK10103.4_2, PK10103.4_3, PK10106.1_2, PK10107.1, PK10109.1, PK10110.1, PK10110.2, PK10111.1, PK10111.1_2, PK10111.2, PK10112.1, PK10113.1_2, PK10113.1_3, PK10120.1, PK10121.1, PK10122.2_2, PK10122.3, PK10122.4, PK10122.4_3,
PK10122.5, PK10122.6, PK10125.1, PK10128.1, PK10129.1, PK10130.1, PK10130.1_2, PK10131.1, PK10134.1, PK10135.1, PK10135.1_2, PK10135.1_3, PK10135.1_4, PK10137.1, PK10139.1, PK10139.1_2, PK10142.1, PK10142.2, PK10142.3, PK10143.1, PK10145.1, PK10145.1_2, PK10145.2, PK10147.1, PK10149.1,
PK10149.1_2, PK10150.1, PK10150.1_4, PK10152.1_2, PK10153.1, PK10154.1, PK10154.1_2, PK10155.1, PK10155.1_2, PK10155.2, PK10155.2_2, PK10156.1, PK10156.1_2, PK10157.1_3, PK10157.1_4, PK10158.1_4, PK10158.1_7, PK10158.1_8, PK10158.2_2, PK10158.2_3, PK10158.3, PK10158.3_2, PK10161.1, PK10162.1, PK10162.1_2,
PK10167.1_3, PK10167.1_4, PK10167.1_5, PK10173.1_2, PK10176.1, PK10180.1, PK10182.1_2, PK10182.1_4, PK10182.2, PK10183.1, PK10183.1_2, PK10192.1, PK10192.3, PK10192.3_3, PK10194.1, PK10196.1, PK10196.2, PK10199.1_2, PK10199.1_4, PK10199.2_2, PK10199.2_3, PK10199.4, PK10199.4_2, PK10200.1, PK10200.1_2,
PK10203.1, PK10203.1_2, PK10206.1, PK10207.1, PK10208.1, PK10211.1, PK10214.1_2, PK10216.1, PK10220.1_2, PK10222.1, PK10222.1_2, PK10223.1_2, PK10223.2_2, PK10224.1, PK10225.1_2, PK10230.1, PK10232.1_2, PK10235.1, PK10236.1, PK10237.1, PK10237.1_2, PK10238.1_4, PK10239.1_4, PK10239.2_2, PK10240.1,
PK10242.1, PK10242.2, PK10243.1_3, PK10244.1, PK10244.1_2, PK10246.1_3, PK10246.1_4, PK10246.1_5, PK10247.1, PK10248.1_4, PK10250.1, PK10250.1_2, PK10251.1_6, PK10253.1, PK10257.1, PK10258.1, PK10260.1, PK10260.1_2, PK10265.1, PK10265.1_2, PK10265.1_3, PK10265.1_4, PK10266.1, PK10268.1, PK10275.1_2,
PK10275.2_2, PK10278.1, PK10279.1, PK10280.1, PK10282.1_2, PK10284.1, PK10287.3, PK10287.3_2, PK10288.1, PK10291.1_2, PK10291.3, PK10291.5, PK10294.1_2, PK10297.1_2, PK10297.1_3, PK10297.2, PK10298.1, PK10300.6, PK10300.6_3, PK10301.1_3, PK10304.1, PK10304.1_2, PK10305.1_3, PK10309.1, PK10309.1_2,
PK10311.1, PK10311.1_2, PK10314.1, PK10315.1, PK10318.1_2, PK10319.1_3, PK10320.1, PK10321.1, PK10322.1, PK10323.1, PK10324.1, PK10326.1, PK10328.1, PK10331.1_2, PK10334.1, PK10334.1_2, PK10335.2_2, PK10337.1, PK10337.2, PK10339.1, PK10339.3, PK10346.1, PK10346.1_2, PK10346.2, PK10346.2_2,
PK10348.1, PK10348.1_2, PK10350.1_3, PK10354.1, PK10354.1_2, PK10354.1_3, PK10357.2_2, PK10358.1, PK10360.2_2, PK10360.2_6, PK10361.1, PK10363.1_2, PK10363.1_3, PK10363.1_4, PK10363.2, PK10363.2_2, PK10363.2_3, PK10367.1_3, PK10367.1_4, PK10367.2, PK10367.2_2, PK10367.3, PK10370.1_2, PK10370.1_3, PK10370.1_4,
PK10370.2, PK10374.1, PK10374.1_3, PK10376.1, PK10376.1_2, PK10377.2_2, PK10379.1, PK10380.1_2, PK10381.1_4, PK10382.1, PK10383.1, PK10383.1_2, PK10384.1, PK10390.1, PK10392.1, PK10393.1_2, PK10394.1_2, PK10395.1, PK10396.1, PK10396.1_2, PK10399.1, PK10405.1, PK10407.3, PK10410.1_3, PK10410.1_4,
PK10411.1, PK10411.1_2, PK10412.1, PK10414.1, PK10426.2, PK10428.1, PK10428.1_2, PK10433.1, PK10435.1_2, PK10435.1_3, PK10436.1, PK10437.1, PK10437.1_2, PK10439.2, PK10440.1, PK10440.1_3, PK10441.1_2, PK10443.1_2, PK10443.1_3, PK10443.2, PK10443.2_2, PK10444.1, PK10444.1_2, PK10446.1, PK10448.1,
PK10452.1, PK10454.1, PK10454.1_2, PK10455.1, PK10455.1_2, PK10455.1_3, PK10455.1_4, PK10455.2, PK10455.2_2, PK10458.1_3, PK10458.1_4, PK10459.1, PK10459.1_2, PK10459.1_3, PK10459.1_4, PK10459.1_5, PK10460.1_2, PK10461.3, PK10465.1, PK10465.2, PK10466.1, PK10470.1, PK10471.1, PK10472.1, PK10472.1_2,
PK10473.1_2, PK10473.2_2, PK10473.3, PK10476.1_2, PK10477.1, PK10477.2, PK10484.1, PK10489.2, PK10489.3, PK10492.3, PK10492.4, PK10492.5, PK10492.5_2, PK10495.1_2, PK10496.1, PK10498.1_2, PK10498.1_3, PK10499.1, PK10500.1, PK10502.1, PK10504.1, PK10505.1_2, PK10505.1_3, PK10506.1_2, PK10507.1,
PK10508.1, PK10508.1_2, PK10508.2, PK10508.2_2, PK10509.1, PK10510.1_2, PK10513.1, PK10513.1_2, PK10517.1_3, PK10517.1_4, PK10521.1, PK10526.1, PK10526.1_3, PK10531.1, PK10532.1, PK10534.1_2, PK10536.1, PK10539.1_3, PK10540.1, PK10540.1_2, PK10542.1, PK10548.1_3, PK10549.1_3, PK10549.1_6, PK10552.1,
PK10552.1_2, PK10552.2, PK10552.4, PK10554.1, PK10554.2, PK10556.5, PK10558.1, PK10560.1, PK10560.1_2, PK10560.2, PK10560.2_2, PK10561.1, PK10562.1_2, PK10563.1, PK10563.1_2, PK10564.1_2, PK10564.1_3, PK10564.1_4, PK10565.2, PK10565.2_2, PK10571.1, PK10571.2_3, PK10573.1, PK10574.1_7, PK10576.1_2,
PK10576.1_4, PK10577.1, PK10578.1, PK10580.1, PK10582.1, PK10584.1, PK10584.2, PK10587.1_2, PK10587.1_3, PK10587.2_2, PK10587.2_3, PK10588.1, PK10589.1, PK10591.1, PK10591.1_2, PK10591.2, PK10591.3, PK10592.1, PK10594.1, PK10595.1_2, PK10596.1_2, PK10601.1_2, PK10603.1_3, PK10605.1, PK10606.1,
PK10606.2, PK10608.1_3, PK10608.1_4, PK10608.1_5, PK10608.2_2, PK10608.4, PK10609.2, PK10613.1, PK10613.1_2, PK10613.1_3, PK10613.3, PK10614.1, PK10617.1, PK10617.1_2, PK10618.2, PK10618.2_2, PK10619.1, PK10619.1_3, PK10620.10_4, PK10620.14, PK10620.14_2, PK10620.15, PK10620.19, PK10620.19_2, PK10620.21,
PK10620.21_2, PK10620.22, PK10620.22_2, PK10620.23, PK10620.23_2, PK10620.30, PK10620.31, PK10620.31_2, PK10620.33, PK10620.37, PK10620.3_5, PK10620.3_6, PK10620.5_2, PK10620.6, PK10620.7, PK10620.7_2, PK10620.8, PK10622.1_2, PK10623.1, PK10626.1_2, PK10627.1, PK10631.1, PK10631.1_2, PK10631.1_3, PK10634.1,
PK10634.2, PK10638.1_4, PK10638.1_5, PK10639.1_2, PK10639.2, PK10647.1, PK10647.2, PK10653.1, PK10653.1_3, PK10654.1_2, PK10654.2_2, PK10658.1, PK10660.1, PK10662.2, PK10664.1, PK10664.1_2, PK10665.1_4, PK10666.1_2, PK10666.3, PK10666.3_2, PK10667.1, PK10667.1_2, PK10668.1, PK10669.1_2, PK10672.1_2,
PK10672.2_2, PK10675.1, PK10676.2_3, PK10677.1, PK10682.1_7, PK10682.2_6, PK10684.1, PK10684.1_2, PK10685.1_2, PK10685.2_2, PK10686.1, PK10686.1_2, PK10688.1_2, PK10689.1, PK10696.1_2, PK10696.1_3, PK10701.1, PK10701.1_2, PK10701.1_3, PK10701.1_4, PK10701.1_5, PK10701.2, PK10701.2_2, PK10702.1, PK10702.1_3,
PK10703.1, PK10705.1, PK10705.1_2, PK10708.1, PK10708.1_2, PK10709.1, PK10709.1_2, PK10710.1_2, PK10712.1, PK10712.2, PK10712.25, PK10712.3, PK10712.4_2, PK10712.4_4, PK10712.5, PK10712.6_7, PK10712.6_8, PK10712.7, PK10714.1, PK10715.1_3, PK10715.1_4, PK10717.1, PK10718.1_3, PK10718.2_2, PK10719.1,
PK10723.1, PK10727.1_2, PK10732.1, PK10735.1, PK10737.1_2, PK10737.2_2, PK10738.1, PK10739.1_2, PK10742.1, PK10744.1_2, PK10746.2, PK10746.2_2, PK10746.4, PK10746.4_2, PK10746.5, PK10746.5_2, PK10747.1_2, PK10748.2, PK10749.1_2, PK10749.1_3, PK10752.1, PK10755.1, PK10756.1, PK10758.1, PK10761.1,
PK10762.1, PK10763.1, PK10768.1, PK10769.1_2, PK10769.1_3, PK10770.1, PK10770.1_2, PK10772.1, PK10773.3, PK10773.3_2, PK10775.1_3, PK10775.1_4, PK10775.3_2, PK10776.1_4, PK10776.2_4, PK10779.1, PK10782.1, PK10784.1_2, PK10784.2_2, PK10785.1, PK10788.1_2, PK10788.1_3, PK10791.1, PK10791.1_3, PK10791.1_4,
PK10792.1_3, PK10795.1, PK10797.1, PK10797.1_2, PK10797.1_3, PK10798.1, PK10798.1_2, PK10799.1, PK10802.1, PK10804.1, PK10804.1_2, PK10809.1_2, PK10810.1_2, PK10811.1_2, PK10818.1, PK10819.1_2, PK10820.1, PK10821.1_3, PK10826.1_2, PK10827.2_2, PK10830.1, PK10830.1_2, PK10830.1_3, PK10831.1, PK10836.10,
PK10836.11, PK10836.14_3, PK10836.15, PK10836.19, PK10836.1_2, PK10836.4, PK10836.5, PK10836.7, PK10836.8_2, PK10836.8_3, PK10836.8_4, PK10837.1, PK10837.1_2, PK10838.1, PK10838.2, PK10847.1, PK10847.1_2, PK10849.1_6, PK10852.1_2, PK10852.1_3, PK10852.2_2, PK10852.2_3, PK10853.1, PK10853.1_2, PK10854.1,
PK10854.1_2, PK10855.1, PK10856.1_2, PK10856.1_3, PK10860.1, PK10861.1, PK10862.1_3, PK10862.2, PK10863.1, PK10863.1_2, PK10863.1_3, PK10865.1, PK10865.1_2, PK10869.1, PK10869.1_2, PK10875.1_5, PK10877.1, PK10877.2, PK10878.1, PK10880.1, PK10881.1, PK10882.1, PK10883.1_2, PK10890.1, PK10890.1_2,
PK10891.1_2, PK10896.1_2, PK10899.1, PK10899.1_3, PK10900.1_2, PK10900.2_4, PK10901.1, PK10901.1_2, PK10901.1_5, PK10901.1_6, PK10901.2, PK10901.2_2, PK10903.2, PK10907.1, PK10907.2, PK10908.1, PK10908.1_2, PK10908.2, PK10912.1, PK10912.1_2, PK10912.2, PK10912.2_2, PK10916.1, PK10916.1_2, PK10916.2,
PK10916.2_2, PK10917.1, PK10918.1, PK10918.2, PK10921.1, PK10922.1_5, PK10923.1, PK10925.1_3, PK10925.1_4, PK10928.1, PK10928.1_2, PK10931.1, PK10932.1, PK10934.1, PK10934.1_2, PK10934.2, PK10935.1, PK10935.1_3, PK10935.3_2, PK10935.4_3, PK10935.4_4, PK10935.4_5, PK10936.1_2, PK10936.1_3, PK10937.1,
PK10938.1_3, PK10944.2, PK10944.2_2, PK10948.1_3, PK10949.1, PK10952.1_2, PK10953.1, PK10953.1_3, PK10953.2_2, PK10955.1, PK10959.1_2, PK10959.1_3, PK10965.1, PK10968.1_3, PK10971.1, PK10971.1_2, PK10975.3, PK10976.1, PK10978.1, PK10982.1, PK10983.10, PK10983.1_3, PK10983.2_4, PK10983.30, PK10983.32,
PK10983.32_2, PK10983.4_10, PK10983.4_12, PK10983.4_13, PK10983.4_14, PK10983.5, PK10983.5_14, PK10983.5_15, PK10983.5_19, PK10983.5_20, PK10983.5_23, PK10983.5_24, PK10983.5_25, PK10983.5_27, PK10983.5_28, PK10983.5_29, PK10983.5_31, PK10983.5_35, PK10983.5_5, PK10984.1_3, PK10986.1_3, PK10986.2, PK10988.1, PK10990.1, PK10990.1_2,
PK10990.2, PK10992.1_2, PK10992.2_2, PK10993.1_2, PK10994.1_3, PK10997.2, PK10997.3, PK11001.1, PK11002.1, PK11002.1_2, PK11006.1, PK11007.1_2, PK11014.1_2, PK11014.1_4, PK11014.1_5, PK11014.1_6, PK11014.1_7, PK11014.1_8, PK11014.1_9, PK11015.1_3, PK11018.1_24, PK11018.1_29, PK11018.1_34, PK11018.1_35, PK11018.1_36,
PK11018.1_38, PK11018.1_40, PK11018.1_41, PK11018.1_43, PK11018.1_49, PK11018.1_53, PK11018.1_61, PK11021.1, PK11023.1, PK11025.1, PK11027.1_2, PK11029.1, PK11030.1_3, PK11032.1, PK11037.1, PK11037.1_2, PK11037.2_3, PK11037.3_3, PK11038.1, PK11038.1_2, PK11039.1_3, PK11042.1_2, PK11042.1_3, PK11043.1, PK11043.2,
PK11045.1, PK11046.1_2, PK11049.1, PK11049.2, PK11049.3_3, PK11049.5_2, PK11052.1, PK11053.1_2, PK11053.1_3, PK11053.2, PK11053.2_2, PK11054.1_4, PK11054.1_5, PK11054.4, PK11055.1_2, PK11056.1, PK11056.1_4, PK11056.3, PK11058.1, PK11058.2, PK11059.1_3, PK11061.1_3, PK11066.1_5, PK11066.1_6, PK11066.2,
PK11066.2_2, PK11066.3, PK11066.3_2, PK11066.3_3, PK11066.6, PK11066.6_2, PK11066.7, PK11066.8, PK11067.1, PK11068.1, PK11069.1_2, PK11070.1_2, PK11070.1_3, PK11070.1_4, PK11070.1_6, PK11070.2_3, PK11070.2_4, PK11074.1, PK11079.1, PK11082.1_2, PK11082.1_3, PK11085.1, PK11086.1_2, PK11087.1, PK11087.2,
PK11088.1_2, PK11089.1_3, PK11090.1, PK11090.1_2, PK11091.1, PK11092.1, PK11093.1, PK11095.1_3, PK11100.1_2, PK11100.1_3, PK11100.1_4, PK11101.1_3, PK11101.1_4, PK11102.1, PK11102.1_2, PK11102.1_3, PK11104.1, PK11105.1, PK11111.1, PK11112.1, PK11114.1, PK11118.1, PK11118.1_2, PK11119.1_3, PK11123.1_3,
PK11124.1, PK11125.1, PK11129.1, PK11130.1, PK11130.2, PK11132.1, PK11136.1, PK11145.1, PK11145.1_3, PK11146.1, PK11146.1_2, PK11148.2_5, PK11149.2_2, PK11152.1, PK11152.1_2, PK11154.1, PK11158.2_2, PK11158.6, PK11161.3, PK11161.3_2, PK11162.1_2, PK11165.2_2, PK11166.2_2, PK11170.1, PK11170.1_2,
PK11170.2, PK11170.2_2, PK11170.3, PK11170.3_2, PK11171.1_2, PK11173.1, PK11173.1_2, PK11173.1_3, PK11176.1_2, PK11176.6, PK11180.1, PK11181.1_2, PK11181.1_3, PK11185.1, PK11188.1_3, PK11189.1, PK11190.1, PK11192.1, PK11193.1, PK11197.1, PK11197.2, PK11200.1, PK11202.1, PK11203.1, PK11208.1,
PK11208.1_2, PK11212.1, PK11213.1_3, PK11215.1_2, PK11216.1_2, PK11217.1, PK11220.1, PK11222.1, PK11222.1_2, PK11224.2, PK11225.1_2, PK11228.1_2, PK11232.1, PK11238.1, PK11238.1_2, PK11238.2, PK11240.1, PK11240.1_5, PK11240.2, PK11240.2_3, PK11240.4, PK11243.1_2, PK11243.2, PK11243.2_2, PK11248.1,
PK11251.2, PK11253.1, PK11253.1_2, PK11253.2, PK11253.2_2, PK11258.1, PK11258.1_5, PK11259.1_5, PK11261.2_2, PK11261.2_5, PK11261.2_6, PK11261.2_7, PK11261.2_8, PK11261.3_3, PK11261.4_3, PK11262.1, PK11262.2, PK11264.1, PK11267.1_2, PK11269.1, PK11269.1_2, PK11270.1, PK11270.2, PK11273.1, PK11274.1,
PK11274.1_3, PK11274.2, PK11276.1_2, PK11276.1_3, PK11277.1, PK11279.1_3, PK11279.1_4, PK11279.2_2, PK11281.1_2, PK11281.1_3, PK11281.1_4, PK11281.1_5, PK11281.2, PK11281.3, PK11281.3_2, PK11281.4_2, PK11281.5_3, PK11281.7, PK11282.1, PK11283.1, PK11283.2, PK11285.1_5, PK11285.3_2, PK11285.6_2, PK11287.1,
PK11287.2, PK11287.2_2, PK11288.1, PK11288.1_2, PK11292.1, PK11295.1, PK11297.1_2, PK11298.1, PK11300.1, PK11300.1_2, PK11301.1, PK11301.1_2, PK11302.1, PK11304.1, PK11304.1_2, PK11305.1_2, PK11309.1_2, PK11310.1_2, PK11310.1_4, PK11310.2, PK11310.3_2, PK11312.1_2, PK11312.3, PK11314.1, PK11317.1,
PK11317.2, PK11322.1_2, PK11322.1_3, PK11322.3_2, PK11322.3_3, PK11323.3, PK11324.1, PK11324.2, PK11326.1, PK11328.1, PK11328.1_2, PK11328.1_3, PK11329.1, PK11331.1_2, PK11332.1, PK11332.1_2, PK11335.1_4, PK11335.2, PK11335.2_2, PK11339.1, PK11342.1, PK11343.1, PK11343.1_2, PK11350.1, PK11355.1_6,
PK11361.1, PK11361.1_2, PK11362.1, PK11368.1_2, PK11369.1_2, PK11369.1_3, PK11370.1, PK11374.1, PK11374.1_2, PK11375.1_2, PK11378.1, PK11378.1_2, PK11378.1_3, PK11383.2, PK11383.4, PK11386.1_2, PK11387.1_3, PK11389.1, PK11391.1, PK11396.1, PK11396.1_2, PK11396.1_3, PK11396.1_4, PK11397.1, PK11400.1,
PK11400.1_2, PK11401.1, PK11402.1, PK11402.1_2, PK11407.1, PK11407.1_2, PK11408.1, PK11408.1_2, PK11408.1_3, PK11409.1, PK11410.3, PK11412.1_2, PK11414.1_2, PK11414.1_3, PK11414.2_2, PK11414.2_3, PK11417.1, PK11424.1_2, PK11426.1, PK11429.1, PK11430.1, PK11431.1_2, PK11431.1_3, PK11433.2, PK11437.2,
PK11442.1, PK11442.1_2, PK11444.1_6, PK11446.1_3, PK11446.1_4, PK11446.1_5, PK11446.1_6, PK11448.1, PK11450.1, PK11450.1_2, PK11452.1, PK11453.1, PK11455.1, PK11456.1_3, PK11456.1_4, PK11460.3, PK11462.1, PK11463.1_3, PK11465.1, PK11468.1_3, PK11469.1, PK11469.1_2, PK11470.2_2, PK11472.1_2, PK11472.2,
PK11472.2_2, PK11472.2_3, PK11472.3, PK11476.1, PK11480.4, PK11483.1_3, PK11487.1_3, PK11488.1, PK11490.1_2, PK11491.1, PK11491.1_2, PK11493.1, PK11493.1_2, PK11493.2, PK11493.2_2, PK11495.1, PK11495.1_2, PK11496.1, PK11496.2, PK11498.1_4, PK11498.2_3, PK11500.1, PK11500.1_2, PK11500.1_3, PK11501.1,
PK11502.1, PK11502.2, PK11507.1, PK11507.1_3, PK11507.1_4, PK11508.2, PK11509.1, PK11509.1_2, PK11512.1, PK11514.1, PK11514.2, PK11516.1, PK11516.1_2, PK11524.1_2, PK11524.1_3, PK11524.1_4, PK11524.1_5, PK11525.1, PK11526.1_3, PK11526.1_4, PK11526.2_2, PK11527.1, PK11527.1_2, PK11533.1_2, PK11535.1,
PK11536.3, PK11537.1, PK11537.1_2, PK11537.2, PK11537.2_2, PK11540.1, PK11544.1, PK11544.3, PK11549.1, PK11550.1, PK11555.2, PK11556.1, PK11558.1, PK11558.2, PK11559.1, PK11562.1, PK11562.2, PK11562.4, PK11564.1, PK11564.1_3, PK11568.1, PK11568.1_2, PK11568.1_3, PK11569.1, PK11571.1,
PK11571.1_3, PK11572.1, PK11572.1_2, PK11574.2_2, PK11574.2_3, PK11574.2_4, PK11578.1, PK11581.1, PK11581.1_2, PK11584.1, PK11585.10, PK11586.1, PK11586.1_2, PK11590.1_3, PK11590.3, PK11591.1_3, PK11591.2, PK11592.1, PK11593.1_3, PK11593.1_4, PK11593.2, PK11594.1_2, PK11596.1, PK11598.1, PK11601.1,
PK11601.2, PK11602.8, PK11603.1_2, PK11604.1_14, PK11606.1, PK11609.1, PK11610.1_2, PK11610.1_3, PK11610.2, PK11610.2_3, PK11612.1, PK11612.2, PK11612.3, PK11613.1, PK11614.5_2, PK11616.1, PK11617.1_2, PK11617.2_2, PK11617.2_3, PK11617.3, PK11618.1, PK11618.1_2, PK11621.1, PK11626.1, PK11626.1_2,
PK11626.1_3, PK11629.1, PK11630.1_2, PK11630.1_3, PK11631.1, PK11631.1_2, PK11631.2, PK11631.2_2, PK11632.1, PK11632.1_2, PK11640.1, PK11641.1, PK11649.1, PK11650.1, PK11651.1, PK11651.1_3, PK11652.1_2, PK11652.1_3, PK11652.2_2, PK11652.2_3, PK11656.1, PK11657.1, PK11657.1_2, PK11657.1_3, PK11660.1,
PK11660.2, PK11662.1, PK11662.1_2, PK11662.1_3, PK11664.1_3, PK11664.3, PK11664.3_2, PK11667.1_3, PK11668.1, PK11671.1, PK11673.1, PK11682.1, PK11682.1_2, PK11683.1, PK11683.1_2, PK11686.1_2, PK11686.1_4, PK11691.1_3, PK11691.1_4, PK11692.1, PK11694.1, PK11695.1, PK11695.2, PK11698.1_2, PK11698.2_2,
PK11701.1, PK11701.1_2, PK11702.1, PK11705.1, PK11705.1_2, PK11707.1_2, PK11708.1_2, PK11709.1_2, PK11711.1, PK11711.1_2, PK11712.1, PK11714.1, PK11716.1, PK11717.1_3, PK11718.1, PK11719.1, PK11720.1, PK11720.1_2, PK11722.1, PK11724.1_2, PK11724.1_3, PK11724.1_4, PK11727.1, PK11727.1_2, PK11729.1_2,
PK11729.1_3, PK11729.1_4, PK11729.1_6, PK11732.1, PK11735.3, PK11736.2, PK11738.1, PK11739.1, PK11739.1_2, PK11742.1, PK11743.1_2, PK11745.1, PK11745.1_3, PK11745.1_6, PK11746.1_2, PK11746.1_3, PK11747.1, PK11751.1_2, PK11752.1, PK11752.2, PK11754.1, PK11754.1_2, PK11763.1_2, PK11764.1_2, PK11767.1
